A KEGG organism pathway
Organism: Halorubrum xinjiangense MBLA0028
Genes are placed on KEGG's reference pathway by orthology. The organism may not use every step.
Only part of this genome's gene assignments is listed here.

[Reactions]
* Glycerone phosphate => D-Glyceraldehyde 3-phosphate. D-Glyceraldehyde 3-phosphate <=> Glycerone phosphate (R01015, EC 5.3.1.1). Catalysed by triosephosphate isomerase (TIM): tpiA (ACOZ35_16500).

Name of this pathway: Inositol phosphate metabolism - Halorubrum xinjiangense MBLA0028
KEGG pathway hxj00562
Class: Metabolism > Carbohydrate metabolism
